# Limonene and pinene degradation - Ilumatobacter coccineus
KEGG pathway aym00903
Organism: Ilumatobacter coccineus (Prokaryotes > Bacteria > Actinomycetota > Ilumatobacter)
Derived from the reference map by orthology, which does not show that the pathway is active here.
Only part of this genome's gene assignments is listed here.
Class: Metabolism > Metabolism of terpenoids and polyketides

Reactions
- (R)-Limonene => Limonene-1,2-epoxide. (R)-Limonene + NADH + Oxygen + H+ <=> Limonene-1,2-epoxide + NAD+ + H2O (R06398, EC 1.14.13.107). Catalysed by limonene 1,2-monooxygenase: limB (YM304_25770).
- Limonene-1,2-epoxide => Limonene-1,2-diol. Limonene-1,2-epoxide + H2O <=> Limonene-1,2-diol (R05784, EC 3.3.2.8). Catalysed by limonene-1,2-epoxide hydrolase: YM304_06450, YM304_31160.
- (S)-Limonene => (4S)-Limonene-1,2-epoxide. (S)-Limonene + NADH + H+ + Oxygen <=> (4S)-Limonene-1,2-epoxide + NAD+ + H2O (R09385, EC 1.14.13.107). Catalysed by limonene 1,2-monooxygenase: limB.
- (4S)-Limonene-1,2-epoxide => (1R,2R,4S)-Limonene-1,2-diol. (4S)-Limonene-1,2-epoxide + H2O <=> (1R,2R,4S)-Limonene-1,2-diol (R09387, EC 3.3.2.8). Catalysed by limonene-1,2-epoxide hydrolase: YM304_06450, YM304_31160.
- (S)-Limonene => (4S)-Limonene-1,2-epoxide. (S)-Limonene + NADPH + Oxygen + H+ <=> (4S)-Limonene-1,2-epoxide + NADP+ + H2O (R09389, EC 1.14.13.107). Catalysed by limonene 1,2-monooxygenase: limB.
- (R)-Limonene => Limonene-1,2-epoxide. (R)-Limonene + NADPH + Oxygen + H+ <=> Limonene-1,2-epoxide + NADP+ + H2O (R09393, EC 1.14.13.107). Catalysed by limonene 1,2-monooxygenase: limB.
